Organism: Spirodela polyrhiza
Source: MapMan bin assignment (MapMan store resource 545)

Genes assigned to this bin (1):
- spipo2g0055600

MapMan bin: Nucleotide metabolism > purines > catabolism > ureidoglycolate amidohydrolase
Identifier: 6.1.5.10
Parent bin: Nucleotide metabolism > purines > catabolism
